NADH dehydrogenase in Lutimonas YSD2104

Genome GCF_030503675.1 (Bacteroidota); 14 of 15 orthologous groups present.

- NuoB, NADH:ubiquinone oxidoreductase 20 kD subunit (chain B) or related Fe-S oxidoreductase (COG0377; EC 7.1.1.2): QZH61_RS03100 (WP_302044850.1, 199 aa)
- NuoD, NADH:ubiquinone oxidoreductase 49 kD subunit (chain D) (COG0649; EC 7.1.1.2): QZH61_RS03110 (WP_302044852.1, 373 aa)
- NuoK, NADH:ubiquinone oxidoreductase subunit 11 or 4L (chain K) (COG0713; EC 7.1.1.2): QZH61_RS03130 (WP_302044856.1, 105 aa)
- NuoA, NADH:ubiquinone oxidoreductase subunit 3 (chain A) (COG0838; EC 7.1.1.2): QZH61_RS03095 (WP_302044849.1, 116 aa)
- NuoJ, NADH:ubiquinone oxidoreductase subunit 6 (chain J) (COG0839; EC 7.1.1.2): QZH61_RS03125 (WP_302044855.1, 168 aa)
- NuoC, NADH:ubiquinone oxidoreductase 27 kD subunit (chain C) (COG0852; EC 7.1.1.2): QZH61_RS03105 (WP_302044851.1, 153 aa)
- NuoH, NADH:ubiquinone oxidoreductase subunit 1 (chain H) (COG1005; EC 7.1.1.2): QZH61_RS03115 (WP_302044853.1, 355 aa)
- NuoN, NADH:ubiquinone oxidoreductase subunit 2 (chain N) (COG1007; EC 7.1.1.2): QZH61_RS03145 (WP_302044859.1, 471 aa)
- NuoM, NADH:ubiquinone oxidoreductase subunit 4 (chain M) (COG1008; EC 7.1.1.2): QZH61_RS03140 (WP_302044858.1, 495 aa)
- NuoL, Membrane H+-translocase/NADH:ubiquinone oxidoreductase subunit 5 (chain L)/Multisubunit Na+/H+ antiporter, MnhA subunit (COG1009; EC 7.1.1.2): QZH61_RS03135 (WP_302044857.1, 639 aa)
- NuoG, NADH dehydrogenase/NADH:ubiquinone oxidoreductase 75 kD subunit (chain G) (COG1034; EC 7.1.1.2): QZH61_RS13680 (WP_302043883.1, 422 aa)
- NuoI, Formate hydrogenlyase subunit 6/NADH:ubiquinone oxidoreductase 23 kD subunit (chain I) (COG1143; EC 7.1.1.2): QZH61_RS03075 (WP_302044845.1, 1176 aa), QZH61_RS03120 (WP_302044854.1, 158 aa)
- NuoF, NADH:ubiquinone oxidoreductase, NADH-binding 51 kD subunit (chain F) (COG1894; EC 7.1.1.2): QZH61_RS09165 (WP_302043031.1, 543 aa), QZH61_RS13675 (WP_302043882.1, 607 aa)
- NuoE, NADH:ubiquinone oxidoreductase 24 kD subunit (chain E) (COG1905; EC 7.1.1.2): QZH61_RS09165 (WP_302043031.1, 543 aa), QZH61_RS13675 (WP_302043882.1, 607 aa)
Not found in this genome: NDUFA12 (COG3761)
